EMBL GEMs Tuberibacillus calidus DSM 17572: Purine metabolism
Organism: Tuberibacillus calidus DSM 17572
3 reactions and 3 genes.
The model file names no subsystems; reactions are grouped by the subsystem or pathway that their identifiers have in BiGG, VMH, KEGG or MetaCyc, so a group may be only a fragment of its pathway.

1. Deoxyadenosine kinase, EC 2.7.1.76
   ATP + Deoxyadenosine → ADP + DAMP + H+  (cytosol)
   Genes: WP_051263274.1

2. Deoxyguanosine kinase, EC 2.7.1.113, 2.7.1.145, 2.7.1.74
   ATP + Deoxyguanosine → ADP + DGMP + H+  (cytosol)
   Genes: WP_081412429.1

3. Nucleoside diphosphate kinase  ATPIDP, EC 2.7.4.6
   ATP + IDP → ADP + ITP  (cytosol)
   Genes: WP_027723767.1